SAMD4A: predicted functional interactions
Reactome functional interaction network. Organism: Homo sapiens.

SAMD4A has a predicted functional interaction (classifier score) with CNOT6L (0.89).